Organism: Vagococcus elongatus. Proteins placed by automatic annotation (unreviewed entries).

Sub-pathway: acetyl-CoA from acetate
Step 1 of 2: acetate kinase (EC 2.7.2.1). Genes: ackA (CBF29_03830, A0A430B100)
  acetate + ATP = acetyl phosphate + ADP [RHEA:11352]

Pathway: acetyl-CoA biosynthesis (metabolic intermediate biosynthesis) in Vagococcus elongatus.
